Pathway: Biosynthesis of unsaturated fatty acids - Burkholderia metallica
KEGG pathway bmec01040
Organism: Burkholderia metallica (Prokaryotes > Bacteria > Betaproteobacteria > Burkholderia)
Genes are placed on KEGG's reference pathway by orthology. The organism may not use every step.
Class: Metabolism > Lipid metabolism

Reactions
* Palmitoyl-CoA => Hexadecanoic acid. Palmitoyl-CoA + H2O <=> CoA + Hexadecanoic acid (R01274, EC 3.1.2.2, 3.1.2.-). Catalysed by acyl-CoA thioesterase I: WJ16_09825; acyl-CoA thioesterase: WJ16_13930.
* Stearoyl-CoA => Oleoyl-CoA. Stearoyl-CoA + 2 Ferrocytochrome b5 + Oxygen + 2 H+ <=> Oleoyl-CoA + 2 Ferricytochrome b5 + 2 H2O (R02222, EC 1.14.19.1). Catalysed by stearoyl-CoA desaturase (Delta-9 desaturase): WJ16_12885.
* Palmitoyl-CoA => Palmitoleoyl-CoA. Palmitoyl-CoA + 2 Ferrocytochrome b5 + Oxygen + 2 H+ <=> Palmitoleoyl-CoA + 2 Ferricytochrome b5 + 2 H2O (R12173, EC 1.14.19.1). Catalysed by stearoyl-CoA desaturase (Delta-9 desaturase): WJ16_12885.
